A KEGG organism pathway
Organism: Serratia quinivorans (Prokaryotes > Bacteria > Enterobacteria > Serratia)
Genes are placed on KEGG's reference pathway by orthology. The organism may not use every step.
Only part of this genome's gene assignments is listed here.

Genes
  E4343_03750: serine acetyltransferase [K00640; EC 2.3.1.30]
  cysE (E4343_16735): serine O-acetyltransferase [K00640; EC 2.3.1.30]
  wecA (E4343_01565): UDP-N-acetylglucosamine--undecaprenyl-phosphate N-acetylglucosaminephosphotransferase [K02851; EC 2.7.8.33, 2.7.8.35]
  E4343_08120: undecaprenyl-phosphate alpha-N-acetylglucosaminyl 1-phosphate transferase [K02851; EC 2.7.8.33, 2.7.8.35]
  wecA (E4343_15485): UDP-N-acetylglucosamine--undecaprenyl-phosphate N-acetylglucosaminephosphotransferase [K02851; EC 2.7.8.33, 2.7.8.35]
  rffM (E4343_15430): lipopolysaccharide N-acetylmannosaminouronosyltransferase [K02852; EC 2.4.1.180]
  wcaJ (E4343_08155): undecaprenyl-phosphate glucose phosphotransferase [K03606; EC 2.7.8.31]
  E4343_15440: TDP-N-acetylfucosamine:lipid II N-acetylfucosaminyltransferase [K12582; EC 2.4.1.325]

Name of this pathway: Exopolysaccharide biosynthesis - Serratia quinivorans
KEGG pathway squ00543
Class: Metabolism > Glycan biosynthesis and metabolism

Extracellular polysaccharides or exopolysaccharides (EPS) are diverse macromolecules synthesized by microorganisms and secreted into the surrounding environment. Major parts of biofilms for bacterial communities are formed by exopolysaccharides, such as colonic acid, alginate, Psl polysaccharide, poly-N-acetyl-glucosamine and vibrio polysaccharide. Other examples of EPSs include amylovoran and stewartan in plant-pathogenic bacteria, as well as industrially used xanthan.
